MapMan bin: Enzyme classification > EC_1 oxidoreductases > EC_1.8 oxidoreductase acting on sulfur group of donor
Species: Allium sativum
Database: MapMan bin assignment (PLAZA 5.0)
Identifier: 50.1.8
Parent bin: Enzyme classification > EC_1 oxidoreductases

Genes assigned to this bin (5):
Asa2G03892, Asa5G04579, Asa0G05134, Asa5G04581, Asa8G04281
